Nucleotides and nucleic acids in Bradyrhizobium erythrophlei GAS242
Subsystem of EMBL GEMs Bradyrhizobium erythrophlei GAS242, a genome-scale metabolic model of Bradyrhizobium erythrophlei GAS242. It holds 3 reactions and 4 genes.
The model file names no subsystems; reactions are grouped by the subsystem or pathway that their identifiers have in BiGG, VMH, KEGG or MetaCyc, so a group may be only a fragment of its pathway.

1. Deoxycytidine kinase, EC 2.7.1.145, 2.7.1.213, 2.7.1.74
   ATP + Deoxycytidine → ADP + DCMP + H+  (cytosol)

2. Phosphoribosylformylglycinamidine synthase, EC 6.3.5.3
   ATP + N2-Formyl-N1-(5-phospho-D-ribosyl)glycinamide + L-Glutamine + H2O → ADP + 2-(Formamido)-N1-(5-phospho-D-ribosyl)acetamidine + L-Glutamate + 2 H+ + Phosphate  (cytosol)
   Genes: WP_079571559.1 and WP_079571564.1 and WP_079571567.1

3. Uricase, EC 1.7.3.3
   2 H2O + O2 + Urate → Allantoin + CO2 + Hydrogen peroxide  (cytosol)
   Genes: WP_079567658.1